One subsystem of KBase model GCF_000403645.1, a genome-scale metabolic model of Salinarchaeum sp. Harcht-Bsk1: 5 reactions and 4 genes.
The model file names no subsystems; reactions are grouped by the subsystem or pathway that their identifiers have in BiGG, VMH, KEGG or MetaCyc, so a group may be only a fragment of its pathway.

reaction | equation | compartment | EC | gene rule | PMID
nitric-oxide:oxidized azurin oxidoreductase | H2O + NO + Oxidized azurin ⇌ 2 H+ + Nitrite + Reduced azurin | cytosol | 1.7.2.1 | nirK [L593_RS03880] | -
ammonium-hydroxide:NADP+ oxidoreductase | 3 NADH + 5 H+ + Nitrite → 2 H2O + 3 NAD + NH3 | cytosol | 1.6.6.-, 1.7.1.15, 1.7.1.4 | L593_RS13815 | -
Ammonia:ferredoxin oxidoreductase | 2 H2O + NH3 + 6 Oxidizedferredoxin ⇌ 8 H+ + Nitrite + 6 Reducedferredoxin | cytosol | 1.7.7.1 | L593_RS06150 | -
Nitrite reductase (NAD(P)H) | 3 NADPH + 5 H+ + Nitrite → 2 H2O + 3 NADP + NH3 | cytosol | 1.7.1.4 | L593_RS13815 | -
carbonate hydro-lyase (carbon-dioxide-forming) | H+ + H2CO3 ⇌ H2O + CO2 | cytosol | 4.2.1.1 | L593_RS12375 | -

Genes: L593_RS13815, nirK, L593_RS12375, L593_RS06150

Subsystem: Nitrogen metabolism